Valine, leucine and isoleucine biosynthesis - Erwinia tasmaniensis
KEGG pathway eta00290
Organism: Erwinia tasmaniensis (Prokaryotes > Bacteria > Enterobacteria > Erwinia)
Genes are placed on KEGG's reference pathway by orthology. The organism may not use every step.
Class: Metabolism > Amino acid metabolism

Valine/isoleucine biosynthesis, pyruvate => valine / 2-oxobutanoate => isoleucine (module M00019, complete in this genome)
1) Pyruvate => (S)-2-Acetolactate. (S)-2-Acetolactate + CO2 <=> 2 Pyruvate (R00226, EC 2.2.1.6). Catalysed by acetolactate synthase I/II/III large subunit: budB (ETA_00120), ilvG (ETA_01840), ilvI (ETA_07430); acetolactate synthase I/III small subunit: ilvH (ETA_07440); acetolactate synthase II small subunit: ilvM (ETA_01850).
2) (S)-2-Acetolactate <=> 3-Hydroxy-3-methyl-2-oxobutanoic acid (R05071, EC 1.1.1.86). Catalysed by ketol-acid reductoisomerase: ilvC (ETA_01900).
3) 3-Hydroxy-3-methyl-2-oxobutanoic acid <=> (R)-2,3-Dihydroxy-3-methylbutanoate. (R)-2,3-Dihydroxy-3-methylbutanoate + NADP+ <=> 3-Hydroxy-3-methyl-2-oxobutanoic acid + NADPH + H+ (R04440, EC 1.1.1.86). Catalysed by ketol-acid reductoisomerase: ilvC.
Alternative to steps 2-3: (S)-2-Acetolactate => (R)-2,3-Dihydroxy-3-methylbutanoate. (R)-2,3-Dihydroxy-3-methylbutanoate + NADP+ <=> (S)-2-Acetolactate + NADPH + H+ (R04439, EC 1.1.1.86). Catalysed by ketol-acid reductoisomerase: ilvC.
4) (R)-2,3-Dihydroxy-3-methylbutanoate => 3-Methyl-2-oxobutanoic acid. (R)-2,3-Dihydroxy-3-methylbutanoate <=> 3-Methyl-2-oxobutanoic acid + H2O (R04441, EC 4.2.1.9). Catalysed by dihydroxy-acid dehydratase: ilvD (ETA_01870).
5) 3-Methyl-2-oxobutanoic acid => L-Valine. L-Valine + 2-Oxoglutarate <=> 3-Methyl-2-oxobutanoic acid + L-Glutamate (R01214, EC 2.6.1.42). Catalysed by branched-chain amino acid aminotransferase: ilvE (ETA_01860).
6) New starting compound: 2-Oxobutanoate => (S)-2-Aceto-2-hydroxybutanoate. Pyruvate + 2-Oxobutanoate <=> (S)-2-Aceto-2-hydroxybutanoate + CO2 (R08648, EC 2.2.1.6). Catalysed by acetolactate synthase I/II/III large subunit: budB, ilvG, ilvI; acetolactate synthase I/III small subunit: ilvH; acetolactate synthase II small subunit: ilvM.
7) (S)-2-Aceto-2-hydroxybutanoate <=> (R)-3-Hydroxy-3-methyl-2-oxopentanoate (R05069, EC 1.1.1.86). Catalysed by ketol-acid reductoisomerase: ilvC.
8) (R)-3-Hydroxy-3-methyl-2-oxopentanoate <=> (R)-2,3-Dihydroxy-3-methylpentanoate. (R)-2,3-Dihydroxy-3-methylpentanoate + NADP+ <=> (R)-3-Hydroxy-3-methyl-2-oxopentanoate + NADPH + H+ (R05068, EC 1.1.1.86). Catalysed by ketol-acid reductoisomerase: ilvC.
9) (R)-2,3-Dihydroxy-3-methylpentanoate => (S)-3-Methyl-2-oxopentanoic acid. (R)-2,3-Dihydroxy-3-methylpentanoate <=> (S)-3-Methyl-2-oxopentanoic acid + H2O (R05070, EC 4.2.1.9). Catalysed by dihydroxy-acid dehydratase: ilvD.
10) (S)-3-Methyl-2-oxopentanoic acid => L-Isoleucine. L-Isoleucine + 2-Oxoglutarate <=> (S)-3-Methyl-2-oxopentanoic acid + L-Glutamate (R02199, EC 2.6.1.42). Catalysed by branched-chain amino acid aminotransferase: ilvE.

Leucine biosynthesis, 2-oxoisovalerate => 2-oxoisocaproate (module M00432, complete in this genome)
1) 3-Methyl-2-oxobutanoic acid + Acetyl-CoA => alpha-Isopropylmalate. alpha-Isopropylmalate + CoA <=> Acetyl-CoA + 3-Methyl-2-oxobutanoic acid + H2O (R01213, EC 2.3.3.13). Catalysed by 2-isopropylmalate synthase: leuA (ETA_07420).
2) alpha-Isopropylmalate <=> (2R,3S)-3-Isopropylmalate. alpha-Isopropylmalate <=> 2-Isopropylmaleate + H2O (R03968, EC 4.2.1.33). Catalysed by 3-isopropylmalate/(R)-2-methylmalate dehydratase large subunit: leuC (ETA_07400), ETA_30520; 3-isopropylmalate/(R)-2-methylmalate dehydratase small subunit: leuD (ETA_07390), ETA_30510. Then: (2R,3S)-3-Isopropylmalate <=> 2-Isopropylmaleate + H2O (R04001, EC 4.2.1.33). Catalysed by 3-isopropylmalate/(R)-2-methylmalate dehydratase large subunit: leuC, ETA_30520; 3-isopropylmalate/(R)-2-methylmalate dehydratase small subunit: leuD, ETA_30510.
3) (2R,3S)-3-Isopropylmalate => 4-Methyl-2-oxopentanoate. (2R,3S)-3-Isopropylmalate + NAD+ <=> (2S)-2-Isopropyl-3-oxosuccinate + NADH + H+ (R04426, EC 1.1.1.85). Catalysed by 3-isopropylmalate dehydrogenase: leuB (ETA_07410). Then: 4-Methyl-2-oxopentanoate + CO2 <=> (2S)-2-Isopropyl-3-oxosuccinate (R01652). Non-enzymatic.

Isoleucine biosynthesis, pyruvate => 2-oxobutanoate (module M00535, partly present)
1) Pyruvate => (R)-2-Methylmalate. Reaction R07399. No gene is listed for this step.
2) (R)-2-Methylmalate => 2-Methylmaleate. (R)-2-Methylmalate <=> 2-Methylmaleate + H2O (R03896, EC 4.2.1.35). Catalysed by 3-isopropylmalate/(R)-2-methylmalate dehydratase large subunit: leuC, ETA_30520; 3-isopropylmalate/(R)-2-methylmalate dehydratase small subunit: leuD, ETA_30510.
3) 2-Methylmaleate => D-erythro-3-Methylmalate. 2-Methylmaleate + H2O <=> D-erythro-3-Methylmalate (R03898, EC 4.2.1.35). Catalysed by 3-isopropylmalate/(R)-2-methylmalate dehydratase large subunit: leuC, ETA_30520; 3-isopropylmalate/(R)-2-methylmalate dehydratase small subunit: leuD, ETA_30510.
4) D-erythro-3-Methylmalate => 2-Oxobutanoate. 2-Oxobutanoate + CO2 + NADH + H+ <=> D-erythro-3-Methylmalate + NAD+ (R00994, EC 1.1.1.85). Catalysed by 3-isopropylmalate dehydrogenase: leuB.

Further reactions
L-Threonine => 2-Oxobutanoate. L-Threonine <=> 2-Oxobutanoate + Ammonia (R00996, EC 4.3.1.19). Catalysed by threonine dehydratase: ilvA (ETA_01880); L-serine/L-threonine ammonia-lyase: ETA_16240.
3-Methyl-2-oxobutanoic acid <=> L-Valine. L-Valine + Pyruvate <=> 3-Methyl-2-oxobutanoic acid + L-Alanine (R01215, EC 2.6.1.66). Catalysed by valine--pyruvate aminotransferase: avtA (ETA_34430); alanine-synthesizing transaminase: ETA_12020.
L-Leucine <=> 4-Methyl-2-oxopentanoate. L-Leucine + 2-Oxoglutarate <=> 4-Methyl-2-oxopentanoate + L-Glutamate (R01090, EC 2.6.1.42). Catalysed by branched-chain amino acid aminotransferase: ilvE.

Modules complete in this genome
Valine/isoleucine biosynthesis, pyruvate => valine / 2-oxobutanoate => isoleucine (M00019)
Isoleucine biosynthesis, threonine => 2-oxobutanoate => isoleucine (M00570)
Leucine biosynthesis, 2-oxoisovalerate => 2-oxoisocaproate (M00432)
